Protein biosynthesis > ribosome biogenesis > large ribosomal subunit (LSU) > LSU processome > 60S ribosomal subunit cytoplasmic maturation > ribosome assembly factor (eIF6)
Carpinus fangiana, MapMan bin assignment (PLAZA 5.0)

Identifier: 17.1.2.2.3.8
Parent bin: Protein biosynthesis > ribosome biogenesis > large ribosomal subunit (LSU) > LSU processome > 60S ribosomal subunit cytoplasmic maturation

Genes assigned to this bin (1):
- Cfa023432
